# RNA processing > mRNA silencing > transacting siRNA pathway > DRB4-DRB7.1 dsRNA-binding regulator complex > component DRB4

Organism: Lotus japonicus
Source: MapMan bin assignment (MapMan store resource 543)

Genes assigned to this bin (1):
- lotjagi2g1v0113900

Identifier: 16.5.1.5.1
Parent bin: RNA processing > mRNA silencing > transacting siRNA pathway > DRB4-DRB7.1 dsRNA-binding regulator complex
